A KEGG organism pathway
Organism: Halorubrum salinarum (Prokaryotes > Archaea > Methanobacteriota > Halorubrum)
Projected from a reference pathway through KEGG orthologs, so not all of it need apply to this organism.

## Reaction sequence 1
1. Siroheme => 12,18-Didecarboxysiroheme. Siroheme <=> 12,18-Didecarboxysiroheme + 2 CO2 (R12000, EC 4.1.1.111). Catalysed by siroheme decarboxylase: HPS36_00385, HPS36_06100.
2. 12,18-Didecarboxysiroheme <=> Fe-coproporphyrin III (R12001). Catalysed by Fe-coproporphyrin III synthase: HPS36_10355.
3. Fe-coproporphyrin III => Heme. Fe-coproporphyrin III + 2 S-Adenosyl-L-methionine <=> Heme + 2 CO2 + 2 5'-Deoxyadenosine + 2 L-Methionine (R12002, EC 1.3.98.6). Catalysed by AdoMet-dependent heme synthase: HPS36_14790. Alternatively: Fe-coproporphyrin III + 2 Hydrogen peroxide <=> Heme + 2 CO2 + 4 H2O (R11522, EC 1.3.98.5). Catalysed by hydrogen peroxide-dependent heme synthase: HPS36_09290.

## Reaction sequence 2 (genes listed for only part of it)
1. L-Glutamyl-tRNA(Glu) => (S)-4-Amino-5-oxopentanoate. L-Glutamyl-tRNA(Glu) + NADPH + H+ <=> (S)-4-Amino-5-oxopentanoate + tRNA(Glu) + NADP+ (R04109, EC 1.2.1.70). Catalysed by glutamyl-tRNA reductase: HPS36_00375.
2. (S)-4-Amino-5-oxopentanoate => 5-Aminolevulinate. 5-Aminolevulinate <=> (S)-4-Amino-5-oxopentanoate (R02272, EC 5.4.3.8). Catalysed by glutamate-1-semialdehyde 2,1-aminomutase: HPS36_07380.
3. 5-Aminolevulinate => Porphobilinogen. 2 5-Aminolevulinate <=> Porphobilinogen + 2 H2O (R00036, EC 4.2.1.24). Catalysed by porphobilinogen synthase: hemB (HPS36_06700).
4. Porphobilinogen => Hydroxymethylbilane. 4 Porphobilinogen + H2O <=> Hydroxymethylbilane + 4 Ammonia (R00084, EC 2.5.1.61). Catalysed by hydroxymethylbilane synthase: hemC (HPS36_09850).
5. Hydroxymethylbilane => Uroporphyrinogen III. Hydroxymethylbilane <=> Uroporphyrinogen III + H2O (R03165, EC 4.2.1.75). Catalysed by uroporphyrinogen-III synthase: HPS36_09840.
6. Uroporphyrinogen III => Precorrin 2. 2 S-Adenosyl-L-methionine + Uroporphyrinogen III <=> 2 S-Adenosyl-L-homocysteine + Precorrin 2 (R03194, EC 2.1.1.107). Catalysed by uroporphyrin-III C-methyltransferase: cobA (HPS36_09845).
7. Precorrin 2 => Sirohydrochlorin. Precorrin 2 + NAD+ <=> Sirohydrochlorin + NADH + H+ (R03947, EC 1.3.1.76). Catalysed by precorrin-2 dehydrogenase: HPS36_00380.
8. Sirohydrochlorin => Siroheme. Reaction R02864. No gene is listed for this step.

## Reaction sequence 3 (genes listed for only part of it)
1. Cob(II)yrinate a,c diamide => Adenosyl cobyrinate a,c diamide. 2 ATP + 2 Cob(II)yrinate a,c diamide + [Reduced NADPH---hemoprotein reductase] <=> 2 Triphosphate + 2 Adenosyl cobyrinate a,c diamide + [Oxidized NADPH---hemoprotein reductase] (R12184, EC 2.5.1.17). Catalysed by cob(I)alamin adenosyltransferase: HPS36_11020; cob(I)alamin adenosyltransferase: HPS36_04805.
2. Adenosyl cobyrinate a,c diamide => Adenosyl cobyrinate hexaamide. Adenosyl cobyrinate a,c diamide + 4 L-Glutamine + 4 ATP + 4 H2O <=> Adenosyl cobyrinate hexaamide + 4 L-Glutamate + 4 Orthophosphate + 4 ADP (R05225, EC 6.3.5.10). Catalysed by adenosylcobyric acid synthase: HPS36_04810.
3. Adenosyl cobyrinate hexaamide => Adenosyl cobinamide. ATP + Adenosyl cobyrinate hexaamide + (R)-1-Aminopropan-2-ol <=> ADP + Orthophosphate + Adenosyl cobinamide (R07302, EC 6.3.1.10). Catalysed by adenosylcobinamide-phosphate synthase: HPS36_04780.
4. Adenosyl cobinamide => Adenosyl cobinamide phosphate. Reaction R05221 or R06558. No gene is listed for this step.
Alternative to steps 3-4: Adenosyl cobyrinate hexaamide => Adenosyl cobinamide phosphate. Adenosyl cobyrinate hexaamide + D-1-Aminopropan-2-ol O-phosphate + ATP <=> Adenosyl cobinamide phosphate + ADP + Orthophosphate (R06529, EC 6.3.1.10). Catalysed by adenosylcobinamide-phosphate synthase: HPS36_04780.
5. Adenosyl cobinamide phosphate => Adenosine-GDP-cobinamide. Adenosyl cobinamide phosphate + GTP <=> Adenosine-GDP-cobinamide + Diphosphate (R05222, EC 2.7.7.62). Catalysed by adenosylcobinamide-phosphate guanylyltransferase: HPS36_04790.
6. New starting compound: Dimethylbenzimidazole => N1-(5-Phospho-alpha-D-ribosyl)-5,6-dimethylbenzimidazole. Reaction R04148. No gene is listed for this step.
7. N1-(5-Phospho-alpha-D-ribosyl)-5,6-dimethylbenzimidazole => alpha-Ribazole. Reaction R04594. No gene is listed for this step.
8. Adenosine-GDP-cobinamide + alpha-Ribazole => Cobamide coenzyme. Cobamide coenzyme + GMP <=> Adenosine-GDP-cobinamide + alpha-Ribazole (R05223, EC 2.7.8.26). Catalysed by adenosylcobinamide-GDP ribazoletransferase: HPS36_04785.

## Further reactions
Sirohydrochlorin => Cobalt-sirohydrochlorin. Sirohydrochlorin + Cobalt ion <=> Cobalt-sirohydrochlorin + 2 H+ (R05807, EC 4.99.1.3). Catalysed by sirohydrochlorin cobaltochelatase: HPS36_04685.
Cobyrinate => Cob(II)yrinate a,c diamide. Cobyrinate + 2 L-Glutamine + 2 ATP + 2 H2O <=> Cob(II)yrinate a,c diamide + 2 L-Glutamate + 2 ADP + 2 Orthophosphate (R05815, EC 6.3.5.11). Catalysed by cobyrinic acid a,c-diamide synthase: HPS36_04775.
Hydrogenobyrinate => Hydrogenobyrinate a,c diamide. Hydrogenobyrinate + 2 L-Glutamine + 2 ATP + 2 H2O <=> Hydrogenobyrinate a,c diamide + 2 Orthophosphate + 2 L-Glutamate + 2 ADP (R05224, EC 6.3.5.9). Catalysed by cobyrinic acid a,c-diamide synthase: HPS36_04775.
L-Glutamate => L-Glutamyl-tRNA(Glu). tRNA(Glu) + L-Glutamate + ATP <=> L-Glutamyl-tRNA(Glu) + Diphosphate + AMP (R05578, EC 6.1.1.17). Catalysed by glutamyl-tRNA synthetase: HPS36_08710.
Cob(I)yrinate a,c diamide => Adenosyl cobyrinate a,c diamide. Cob(I)yrinate a,c diamide + ATP <=> Adenosyl cobyrinate a,c diamide + Triphosphate (R05220, EC 2.5.1.17). Catalysed by cob(I)alamin adenosyltransferase: HPS36_11020; cob(I)alamin adenosyltransferase: HPS36_04805.
Fe2+ => Fe3+. Oxygen + 4 Fe2+ + 4 H+ <=> 4 Fe3+ + 2 H2O (R00078, EC 1.16.3.1). Catalysed by bacterioferritin: HPS36_09435.
Heme => Heme O. Heme + H2O + trans,trans-Farnesyl diphosphate <=> Heme O + Diphosphate (R07411, EC 2.5.1.141). Catalysed by heme o synthase: HPS36_08930.
Heme O => Heme A. Heme O + H2O + 2 Acceptor <=> Heme A + 2 Reduced acceptor (R07412, EC 1.17.99.9). Catalysed by heme a synthase: HPS36_11415.
Adenosyl cobinamide => Adenosyl cobyrinate hexaamide. Adenosyl cobyrinate hexaamide + (R)-1-Aminopropan-2-ol <=> Adenosyl cobinamide + H2O (R05226, EC 3.5.1.90). Catalysed by adenosylcobinamide hydrolase: HPS36_04800.
Cob(I)alamin => Cobamide coenzyme. ATP + Cob(I)alamin <=> Triphosphate + Cobamide coenzyme (R01492, EC 2.5.1.17). Catalysed by cob(I)alamin adenosyltransferase: HPS36_11020; cob(I)alamin adenosyltransferase: HPS36_04805.
L-Threonine O-3-phosphate => D-1-Aminopropan-2-ol O-phosphate. L-Threonine O-3-phosphate <=> D-1-Aminopropan-2-ol O-phosphate + CO2 (R06530, EC 4.1.1.81). Catalysed by threonine-phosphate decarboxylase: HPS36_04795.
Cobinamide => Adenosyl cobinamide. ATP + Cobinamide <=> Triphosphate + Adenosyl cobinamide (R07268, EC 2.5.1.17). Catalysed by cob(I)alamin adenosyltransferase: HPS36_11020; cob(I)alamin adenosyltransferase: HPS36_04805.

This pathway is Porphyrin metabolism - Halorubrum salinarum.
KEGG pathway hsai00860
Class: Metabolism > Metabolism of cofactors and vitamins

Porphyrins are a group of chemical compounds with the backbone ring structure consisting of four linked pyrrole units. Metal complexes of porphyrins, as well as those of corrinoids with the one-carbon shorter ring structure, play important biological roles. They include iron-containing heme, magnesium-containing chlorophyll, nickel-containing coenzyme F430 and cobalt-containing cobamide (such as vitamin B12 coenzyme) as shown in this map.

## Modules complete in this genome
Heme biosynthesis, archaea, siroheme => heme (M00847)
